Exchange/demand reactions in Ailuropoda melanoleuca (part 2 of 2)
Subsystem of 9646 (GEMsforTrophicLevels), a genome-scale metabolic model of Ailuropoda melanoleuca. It holds 1648 reactions.

Boundary reactions, extracellular, both ways: Isolecyl-Aspartate; Isolecyl-Glutaminyl-Glutamate; Isolecyl-Glycyl-Arginine; Isolecyl-Prolyl-Lysine; Isolecyl-Seryl-Arginine; Isolecyl-Tryptophanyl-Tyrosine; Leucyl-Alanyl-Arginine; Leucyl-Asparaginyl-Aspartate; Leucyl-Aspartyl-Lysine; Leucyl-Leucyl-Tryptophan; Leucyl-Proline; Leucyl-Prolyl-Arginine; Leucyl-Seryl-Tryptophan; Leucyl-Tryptophan; Leucyl-Tryptophanyl-Arginine; Leucyl-Tyrosyl-Tyrosine; Leucyl-Valine; Lysyl-Arginyl-Leucine; Lysyl-Cysteinyl-Histidine; Lysyl-Glutaminyl-Phenylalanine; Lysyl-Glutamyl-Glutamate; Lysyl-Lysyl-Lysine; Lysyl-Phenylalanyl-Isoleucine; Lysyl-Tryptophanyl-Arginine; Lysyl-Tyrosyl-Isoleucine; Lysyl-Valyl-Phenylalanine; Lysyl-Valyl-Tryptophan; Methionyl-Arginyl-Leucine; Methionyl-Asparaginyl-Tyrosine; Methionyl-Glutaminyl-Tyrosine; Methionyl-Glycyl-Arginine; Methionyl-Histidyl-Lysine; Methionyl-Methionyl-Isoleucine; Methionyl-Phenylalanyl-Arginine; Methionyl-Tryptophanyl-Phenylalanine; Phenylalanyl-Asparaginyl-Methionine; Phenylalanyl-Aspartate; Phenylalanyl-Glutaminyl-Phenylalanine; Phenylalanyl-Leucine; Phenylalanyl-Leucyl-Aspartate; Phenylalanyl-Leucyl-Histidine; Phenylalanyl-Lysyl-Alanine; Phenylalanyl-Lysyl-Proline; Phenylalanyl-Phenylalanine; Phenylalanyl-Phenylalaninyl-Asparagine; Phenylalanyl-Phenylalaninyl-Threonine; Phenylalanyl-Prolyl-Arginine; Phenylalanyl-Seryl-Tryptophan; Phenylalanyl-Threonyl-Lysine; Phenylalanyl-Tryptophanyl-Leucine; Phenylalanyl-Tyrosine; Phenylalanyl-Tyrosinyl-Glutamine; Phenylalanyl-Tyrosinyl-Lysine; Prolyl-Arginyl-Aspartate; Prolyl-Arginyl-Cysteine; Prolyl-Asparaginyl-Cysteine; Prolyl-Cysteine; Prolyl-Glutaminyl-Proline; Prolyl-Glutamatsyl-Lysine; Prolyl-Histidine; Prolyl-Histidyl-Tyrosine; Prolyl-Leucyl-Arginine; Prolyl-Lysyl-Proline; Prolyl-Phenylalanine; Prolyl-Prolyl-Arginine; Prolyl-Prolyl-Proline; Prolyl-Tryptophanyl-Lysine; Prolyl-Tryptophanyl-Threonine; Prolyl-Valyl-Glutamine; Seryl-Arginyl-Alanine; Seryl-Arginyl-Tryptophan; Seryl-Cysteinyl-Arginine; Seryl-Glycyl-Glutamate; Seryl-Lysyl-Histidine; Seryl-Phenylalanyl-Lysine; Seryl-Tryptophanyl-Histidine; Threonyl-Arginyl-Tyrosine; Threonyl-Asparaginyl-Tyrosine; Threonyl-Glutaminyl-Glutamate; Threonyl-Glutaminyl-Tyrosine; Threonyl-Histidinyl-Histidine; Threonyl-Isoleucyl-Arginine; Threonyl-Methionyl-Arginine; Threonyl-Phenylalanyl-Arginine; Threonyl-Seryl-Arginine; Threonyl-Threonyl-Arginine; Threonyl-Tyrosyl-Methionine; Tryptophanyl-Alanyl-Proline; Tryptophanyl-Arginyl-Alanine; Tryptophanyl-Aspartyl-Aspartate; Tryptophanyl-Glutaminyl-Glutamine; Tryptophanyl-Glutamyl-Glycine; Tryptophanyl-Glutamyl-Leucine; Tryptophanyl-Glutamyl-Proline; Tryptophanyl-Glutamyl-Tyrosine; Tryptophanyl-Glycyl-Leucine; Tryptophanyl-Glycyl-Phenylalanine; Tryptophanyl-Glycyl-Valine; Tryptophanyl-Histidyl-Methionine; Tryptophanyl-Isoleucyl-Lysine; Tryptophanyl-Isoleucyl-Tryptophan; Tryptophanyl-Leucyl-Valine; Tryptophanyl-Lysine; Tryptophanyl-Methionyl-Arginine; Tryptophanyl-Methionyl-Valine; Tryptophanyl-Phenylalanine; Tryptophanyl-Prolyl-Glycine; Tryptophanyl-Prolyl-Leucine; Tryptophanyl-Prolyl-Valine; Tryptophanyl-Seryl-Tyrosine; Tryptophanyl-Threonyl-Glutamate; Tryptophanyl-Threonyl-Isoleucine; Tryptophanyl-Threonyl-Tyrosine; Tryptophanyl-Tyrosyl-Glutamine; Tryptophanyl-Tyrosyl-Tyrosine; Tryptophanyl-Valyl-Aspartate; Tyrosyl-Alanine; Tyrosyl-Alaninyl-Phenylalanine; Tyrosyl-Arginyl-Glutamate; Tyrosyl-Arginyl-Serine; Tyrosyl-Aspartyl-Arginine; Tyrosyl-Cysteinyl-Glycine; Tyrosyl-Cysteinyl-Threonine; Tyrosyl-Glutamate; Tyrosyl-Leucyl-Arginine; Tyrosyl-Phenylalanyl-Tyrosine; Tyrosyl-Threonine; Tyrosyl-Tryptophanyl-Phenylalanine; Tyrosyl-Tyrosine; Tyrosyl-Valyl-Methionine; Valyl-Arginyl-Glycine; Valyl-Histidyl-Asparagine; Valyl-Leucyl-Phenylalanine; Valyl-Lysyl-Tyrosine; Valyl-Phenylalanyl-Arginine; Valyl-Prolyl-Tryptophan; Valyl-Seryl-Arginine; Valyl-Tryptophanyl-Phenylalanine; Valyl-Tryptophanyl-Valine; Valyl-Valine; Tryptophanyl-Glycyl-Aspartate; SM pool; Hexanoate (N-C6:0); L-Homocystine; core 4; F1alpha; D-Galactosamine; glcnac-alpha-1,4-core 1; Menaquinone-10; Menaquinone-11.

Boundary reactions, extracellular, both ways: Menaquinone-7; Menaquinone-9; de-Fuc form of PA6 (wo peptide linkage); lipoamide; N-acetylgalactosamine; N-acetylneuraminate; creatine-phosphate; cis-aconitate; azelaic acid; phosphatidate-LD-TAG pool; O-methylhippurate; glycogenin G4G4; 3alpha,7alpha-dihydroxy-5beta-cholestanate; 3alpha,7alpha,12alpha-trihydroxy-5beta-cholestanate; 5beta-cholestane-3alpha,7alpha,26-triol; 7alpha-hydroxycholest-4-en-3-one; 7alpha,12alpha-dihydroxycholest-4-en-3-one; 7-Ketolithocholate; 2-oxobutyrate; Glutarate; D-gluconic acid; fumarate; Glycylleucine; Glycyl-Phenylalanine; Glycylproline; malate; PPi; indoleacetate; NH4+; galactitol; D-glucarate; glucuronate; maltohexaose; putrescine; spermidine; xanthine; 4-hydroxybenzoate; 3,4-dihydroxyphenylacetate; Menaquinone-8; Indole; Methanethiol; phenylpyruvate; tyramine; 2-hydroxyphenylacetate; lanosterol; vanillylmandelate; glyoxalate; 2-methylbutyrylglycine; 3-methylcrotonoylglycine; isovalerylglycine; N-Acetyl-Tyrosine; Succinylacetone; Vanil-Lactate; N-Acetylvanilalanine; 2-Hydroxy-3-Methyl-Valerate; 2-Hydroxy-Isovalerate; 2-Methyl-3-Hydroxy-Butyrate; 2-Methyl-3-Hydroxy-Valerate; 3-Hydroxy-3-Methyl-Glutarate; 3-Methyl-Glutaconate; 3-Methyl-Glutarate; Propionyl-Glycine; Mevalonate-Lactone; Tiglyl Glycine; 3-Hydroxy-Glutarate; Glutaconate; 3-Hydroxyisovaleric Acid; 3-Hydroxy-Adipate; 3-Hydroxy-Sebacic Acid; 3-Hydoxy-Suberic Acid; 5-Hydroxyhexanoic Acid; 7-Hydroxy-Octanoate; Ethylmalonic Acid; Hexanoyl-Glycine; Methyl-Succinate; Suberyl-Glycine; 4-Hydroxy-Butyrate; 2-Hydroxy-Isocaproate; 2-Hydroxy-Glutarate; 7Z,10Z-Hexadecadienoic Acid; (Z,Z,Z)-7,10,13-Hexadecatrienoic Acid; Trans-Delta-2-Heptadecanoic Acid; Trans,Cis,Cis-2,11,14-Eicosatrienoic Acid; 5,8,11,14,17-Eicosapentenoic Acid; isobutyrylglycine; N-acetyl-L-cysteine; 4-coumarate; succinate semialdehyde; 15(R)-HEPE; ecgonine-methyl ester; 12-hydroxy-arachidonate; 18-hydroxy-arachidonate; squalene; 5-guanidino-2-oxopentanoate; 4-androstene-3,17-dione; dehydroepiandrosterone; 16alpha-hydroxydehydroepiandrosterone; 5alpha-androstane-3,17-dione; 5alpha-androstane-3alpha,17beta-diol; estrone; 2-hydroxyestrone; 2-hydroxyestradiol-17beta; 2-methoxyestrone; 2-methoxyestradiol-17beta; 21-hydroxyallopregnanolone; 11-deoxycortisol; 11-deoxycorticosterone; pregnenolone; allopregnanolone; 17alpha-hydroxyprogesterone; 17alpha-hydroxypregnenolone; 5alpha-pregnane-3,20-dione; cholesterol-ester-palm; pregnenolone sulfate; 17alpha-hydroxypregnenolone sulfate; 24-hydroxycholesterol; 26-hydroxycholesterol; 25-hydroxycholesterol; desmosterol; cholesterol-sulfate; 3-iodo-L-tyrosine; 3,5-diiodo-L-tyrosine; 13-cis-retinoate; 9-cis-retinoate; 2,5-dihydroxybenzoate; 3,4-dihydroxymandelate; formyl-N-acetyl-5-methoxykynurenamine; peroxynitrite; (18R)-HEPE; 5(S)-HEPE; 5,15-DiHETE; 15-deoxy-prostaglandin J2; 11-dehydro-thromboxane B2; 4-hydroxy-2-nonenal; homocysteine-thiolactone; gamma-glutamyl-cysteine; N8-acetylspermidine; 5-methoxytryptophol; melatonin; 6-hydroxymelatonin; tryptamine; picolinic acid; N-methylsalsolinol; salsolinol; uroporphyrin I; N-methylhistamine; porphobilinogen; 1,3-diaminopropane; methylamine; propane-1,2-diol.

Boundary reactions, extracellular, both ways: S-adenosylmethioninamine; L-xylulose; D-xylulose; malonic-dialdehyde; sphingosine; hexadecenoylcarnitine(9); imidazole-4-acetate; 5-hydroxytryptophol; 5,10-methylene-THF; protoporphyrin; aminoacetone; quinonoid dihydrobiopterin; sphinganine; selenomethionine; N1-acetylspermidine; calcitriol; pristanic acid; 12,13-hydroxyoctadec-9(z)-enoate; 9,10-hydroxyoctadec-12(Z)-enoate; fructose-1,6-bisphosphate; cocaine; 5-amino-2-oxopentanoic acid; Very Low Density Lipoprotein; Intermediate Density Lipoprotein; Low Density Lipoprotein; High Density Lipoprotein; apoB100; apoC1; apoC2; apoC3; apoE; Dopamine 4-O-Sulphate; Dopamine-4-O-Glucuronide; Dopamine-3-O-Glucuronide; 4-S-Glutathionyl-5,6-Dihydroxyindoline; 5-S-Cysteinyldopamine; 5-S-glutathionyl-dopamine; 6,7-dihydroxy-1,2,3,4-tetrahydroisoquinoline; 1,2-dehydrosalsolinol; GD3; glucosylceramide pool; GM3; CMP-N-acetylneuraminate; GD2; GD1a; 3,4-Dihydroxyphenylethanol; 12-Dehydrocholic acid; 12-Oxodeoxycholic acid; 12oxo-3alpha,7alpha-Dihydroxy-5beta-cholan-24-oic acid; 3-Dehydrochenodeoxychollyc acid; 7oxo-3alpha-hydroxy-5beta-cholan-24-oic acid; 3-Dehydrocholic acid; 3oxo-7alpha,12alpha-Dihydroxy-5beta-cholan-24-oic acid; 3-dehydro-Deoxycholate; 3-dehydro-Lithocholate; 7-Dehydrochenodeoxycholic acid; 7oxo-3alpha-hydroxy-5beta-cholan-24-oic acid; 7-Dehydrocholic acid; 7-Oxodeoxycholic acid; 7oxo-3alpha,12alpha-Dihydroxy-5beta-cholan-24-oic acid; Cholic acid-24glucuronide, CA-24G; Cholic acid 3-sulfate; Chenodeoxycholic acid-24glucuronide, CDCA-24G; Chenodeoxycholic acid-3glucuronide, CDCA-3G; Coprostanol; Deoxycholic acid-24glucuronide, CDA-24G; Deoxycholic acid-3glucuronide, CDA-3G; Deoxycholic acid 3-sulfate; Glycocholic acid 3-sulfate; Glycochenodeoxycholic acid 3-sulfate; Glycodeoxycholic acid 3-sulfate; Glycoursodeoxycholic acid 3-sulfate; Hyocholic acid-24glucuronide, HCA-24G; Hyocholic acid-6glucuronide, HCA-6G; Hyodeoxycholic acid-24glucuronide, HDCA-24G; Hyodeoxycholic acid-6glucuronide, HDCA-6G; Hyocholic acid; gamma-Muricholate; Isochenodeoxycholic acid; 3beta,7alpha-Dihydroxy-5beta-cholanic acid; Isochenodeoxycholic acid; 3beta,7alpha,12alpha-Trihydroxy-5beta-cholanic acid; Lithocholic acid-24glucuronide, CDCA-24G; Lithocholic acid-3glucuronide, CDCA-3G; Lithocholic acid 3-sulfate; Taurocholic acid 3-sulfate; Taurochenodeoxycholic acid 3-sulfate; Taurodeoxycholic acid 3-sulfate; Taurohyocholic acid; N-(3alpha,6alpha,7alpha-Trihydroxy-5beta-cholan-24-oyl)taurine; Tauroursodeoxycholic acid 3-sulfate; Ursocholic acid; 3alpha,7beta,12alpha-Trihydroxy-5beta-cholan-24-oic acid; 3alpha,7beta,12alpha-Trihydroxy-5beta-cholanic acid; 7beta-Hydroxyisocholic acid; 7-Epicholic acid; Ursodeoxycholic acid 3-sulfate; 12-HT or M-VI, 12-hydroxy tacrolimus; 13,31-O-Didesmethyl-tacrolimus; 13-O-desmethyl tacrolimus, 13-DMT or M-I; 1,4-Dihydroxy-midazolam; 13,15-O-didesmethyl tacrolimus; 15,31-O-Didesmethyl-tacrolimus; 15-DMT or M-III, 15-O-desmethyl tacrolimus; 1-hydroxy S-ibuprofen; 1-hydroxy S-ibuprofen-glucuronide; 1'-OH-midazolam-glucuronide; 1'-OH-midazolam; 2-hydroxy-atorvastatin-acid / ortho-hydroxy-atorvastatin acid; 2-hydroxy-atorvastatin-acyl-glucuronide; 2-hydroxy-atorvastatin-lactone / ortho-hydroxy-atorvastatin lactone; 2-hydroxy-atorvastatin-lactone-glucuronide; 2-hydroxy-R-ibuprofen; 2-hydroxy-S-ibuprofen; 2-hydroxy S-ibuprofen-glucuronide; 31-DMT or M-II, 31-O-desmethyl tacrolimus; 3'-alpha,5'beta-dihydroxy-pravastatin / 3'-alpha5'beta6'beta-trihydroxy pravastatin; 3',5'-dihydrodiol-simvastatin-lactone form; 3-hydroxy R-ibuprofen; 3-hydroxy S-ibuprofen; 3-hydroxy S-ibuprofen-glucuronide; 3''-hydroxy-lovastatin acid form; 3'-S-hydroxy-pravastatin; 3'-S-hydroxy-pravastatin-tetranor; 3'-hydroxy-simvastatin-acid form; 3-alpha-iso-pravastatin; 3-hydroxy-acetaminophen; 4-beta-OH-gliclazide; 4-hydroxy-atorvastatin-acid / para-hydroxy-atorvastatin acid; 4-hydroxy-atorvastatin-lactone / para-hydroxy-atorvastatin lactone; 4-OH-midazolam-glucuronide; 4-OH-midazolam; 3-keto-5,6,-dihydroxy-pravastatin; 5,6-epoxy-3-alpha-iso-pravastatin; 5-hydroxy-fluvastatin; 5-hydroxy-fluvastatin-glucuronide; 6-alpha-OH-gliclazide; 6-beta-OH-gliclazide; 6-beta-OH-gliclazide-glucuronide; 6'-beta-carboxy-simvastatin-acid form; 6-epipravastatin; 6'-beta-hydroxy-lovastatin lactone form; 6'-beta-hydroxy-methyl-simvastatin-acid form; 6'-beta-hydroxy simvastatin acid; 6'-exomethylene-lovastatin-acid form; 6'-exomethylene-lovastatin lactone form; 6-hydroxy-fluvastatin; 6-hydroxy-fluvastatin-glucuronide; 7-alpha-OH-gliclazide; 7-beta-OH-gliclazide; 7-beta-OH-gliclazide-glucuronide; 7-hydroxy-3-alpha-iso-pravastatin; acetaminophen/paracetamol; Acetaminophen glucuronide; acetaminophen-glutathione-conjugate; allopurinol; AM19 (cyclosporine); AM1A4N (cyclosporine); AM1Ac (cyclosporine); AM1A (cyclosporine); AM1AL (cyclosporine); AM1c4N9 (cyclosporine); AM1c9 (cyclosporine); AM1c (cyclosporine); AM1c-glucuronide (cyclosporine).

Boundary reactions, extracellular, both ways: AM1 (cyclosporine); AM4N9 (cyclosporine); AM4N (cyclosporine); AM9 (cyclosporine); atorvastatin-acid; atorvastatin-lactone; R-carboxy ibuprofen; S-carboxy ibuprofen; S-carboxy ibuprofen glucuronide; carboxy-gliclazide; cerivastatin; cerivastatin-M1; cerivastatin-M23; cerivastatin-M24; cyclosporine; cyclosporine-sulphate; cysteine-conjugate-acetaminophen; deoxy-fluvastatin-dinor; N-desisopropyl-fluvastatin; dehydro-gliclazide; desacyl dehydro-pravastatin; 31-O-Desmethyl,19-Hydroxy,37, 39-Epoxy-tacrolimus; fluvastatin; des-isopropyl-dihydro-fluvastatin-tetranor; des-isopropyl-dihydro-fluvastatin-tetranor-glucuronide; glucuronide-conjugate of 3-methoxy-acetaminophen; Gliclazide; glucuronide-thiomethyl-acetaminophen conjugate; ibuprofen-R; ibuprofen-S; ibuprofen acyl glucuronide; 3'-hydroxy-iso-delta-4',5'-hydroxy acid form of lovastatin; Losartan-E3174/ losartan-M6; Losartan; Losartan-N1-glucuronide; Losartan-M1; Losartan-M2; Losartan-M4 (glucuronide derivative); Losartan-M5; Losartan-N2-glucuronide / Losartan-M7; lovastatin lactone form; Midazolam; Midazolam-glucuronide; acetaminophen-mercapturate-conjugate/N-acetyl-cysteine-acetaminophen; Methyl-hydroxy-gliclazide; N-desmethyl-rosuvastatin; acid metabolite of nifedipine; lactone form of nifedipine; Nitropyridine metabolite of nifedipine; hydroxy metabolite of nifedipine; oxypurinol; oxypurinol-1-riboside; oxypurinol-7-riboside; des-isoproylpropionic-acid-fluvastatin; pitavastatin; pitavastatin-lactone; pitavastatin-M3; pravastatin; pravastatin glucuronide; rosuvastatin; rosuvastatin-5S-lactone; sulphate-conjugate-3-methoxy-acetaminophen; simvastatin lactone form; simvastatin dihydroxy acid form; sulphate-conjugate of thiomethyl-acetaminophen; sulphate-conjugate-acetaminophen; Tacrolimus; taurine conjugate of S-ibuprofen; threo-isomer of fluvastain; trans-lactone-fluvastatin; Torasemide; Torasemide-M1; Torasemide-M3; Torasemide-M5; triol metabolite of pravastatin; thiomethyl-sulphoxide-acetaminophen-glucuronide; thiomethyl-sulphoxide-acetaminophen-sulphate; 1-alpha,25-dihydroxyvitamin D2; 2-arachidonoylglycerol; TAG-chylomicron pool; 1,2-diacylglycerol-chylomicron pool; fatty acid-chylomicron pool; 1-acylglycerol-chylomicron pool; 1,2-diacylglycerol-VLDL pool; fatty acid-VLDL pool; 1-acylglycerol-VLDL pool; fatty acid-uptake pool; (10Z)-heptadecenoic acid; (11Z,14Z)-eicosadienoic acid; (11Z,14Z,17Z)-eicosatrienoic acid; (13Z)-eicosenoic acid; (13Z)-octadecenoic acid; (13Z,16Z)-docosadienoic acid; (7Z)-octadecenoic acid; (7Z)-tetradecenoic acid; 10,13,16,19-docosatetraenoic acid; 10,13,16-docosatriynoic acid; 12,15,18,21-tetracosatetraenoic acid; 13,16,19-docosatrienoic acid; 7-palmitoleic acid; 8,11-eicosadienoic acid; 9-eicosenoic acid; 9-heptadecylenic acid; cis-cetoleic acid; henicosanoic acid; mead acid; nonadecylic acid; physeteric acid; tricosanoic acid; tridecylic acid; ximenic acid; activation-ppara; bile-PC pool; carbonate; retinyl palmitate; Li+; guanidine; metformin; quinidine; Mg2+; Cu2+; cimetidine; biomass; 20-hydroxy-arachidonate; chenodiol; LacCer pool; Chylomicron Lipoprotein; steroids; xenobiotics; arachidonate derivatives; 1,2-diacylglycerol-LD-PC pool; N-formyl-L-glutamate; alpha-muricholic acid; beta-muricholic acid; dehydrocholic acid; tauro-alpha-muricholic acid; omega-muricholic acid; taurohyocholic acid; glycohyocholic acid; glycohyodeoxycholic acid; glycodehydrocholic acid; hyocholic acid; tauro-omega-muricholic acid; tauro-beta-muricholic acid; murideoxycholic acid; taurodehydrocholic acid; tauro-hyodeoxycholic acid.